DTTP biosynthesis in Rattus norvegicus

Class: Pyrimidine metabolism. Proteins placed by automatic annotation (unreviewed entries).

Member: thymidylate synthase (EC 2.1.1.45). Genes: Tyms (A0A8I6G9V7)
  dUMP + (6R)-5,10-methylene-5,6,7,8-tetrahydrofolate = 7,8-dihydrofolate + dTMP [RHEA:12104]
